Arginine biosynthesis in Parviterribacteraceae bacterium J379

Genome GCA_024666565.1 (Actinomycetota); 10 of 12 orthologous groups present.

- ArgA, N-acetylglutamate synthase (COG1246; EC 2.3.1.1): LRS13_02155 (UUY04358.1, 146 aa), LRS13_14175 (UUY01870.1, 151 aa)
- ArgJ, Glutamate N-acetyltransferase (ornithine transacetylase) (COG1364; EC 2.3.1.1;EC 2.3.1.35): LRS13_16155 (UUY02240.1, 415 aa)
- ArgB, N-acetylglutamate kinase (COG0548; EC 2.7.2.8): LRS13_16160 (UUY02241.1, 282 aa)
- ArgC, N-acetyl-gamma-glutamylphosphate reductase (COG0002; EC 1.2.1.38): LRS13_16150 (UUY02239.1, 333 aa)
- ArgD, Acetylornithine aminotransferase (COG4992; EC 2.6.1.11;EC 2.6.1.17): LRS13_16165 (UUY02242.1, 386 aa)
- ArgE, Acetylornithine deacetylase (COG0624; EC 3.5.1.16): LRS13_02820 (UUY04484.1, 440 aa), LRS13_11115 (UUY06033.1, 376 aa), LRS13_12140 (UUY06221.1, 374 aa), LRS13_12450 (UUY01545.1, 340 aa), LRS13_17325 (UUY02452.1, 360 aa), LRS13_19410 (UUY02832.1, 418 aa), LRS13_25180 (UUY03902.1, 450 aa)
- CarA, Carbamoylphosphate synthase small subunit (COG0505; EC 6.3.5.5): LRS13_17645 (UUY02509.1, 375 aa)
- ArgF, Ornithine carbamoyltransferase (COG0078; EC 2.1.3.3): LRS13_05215 (UUY04930.1, 293 aa)
- ArgG, Argininosuccinate synthase (COG0137; EC 6.3.4.5): LRS13_16185 (UUY02246.1, 439 aa)
- ArgH, Argininosuccinate lyase (COG0165; EC 4.3.2.1): LRS13_16580 (UUY02318.1, 452 aa)
Not found in this genome: ArgD (COG0160), CarB (COG0458)
